EMBL GEMs Gordonia paraffinivorans NBRC 108238: Murein Biosynthesis
Organism: Gordonia paraffinivorans NBRC 108238
7 reactions and 4 genes.
The model file names no subsystems; reactions are grouped by the subsystem or pathway that their identifiers have in BiGG, VMH, KEGG or MetaCyc, so a group may be only a fragment of its pathway.

- H2O + Two linked disacharide pentapeptide and tripeptide murein units (uncrosslinked, middle of chain) → D-Alanine + Two linked disacharide tetrapeptide and tripeptide murein units (uncrosslinked, middle of chain) in the periplasm. Murein D,D-carboxypeptidase (murein5p3p) (periplasm) (EC 3.4.16.4), encoded by WP_040527514.1.
- 2 Undecaprenyl-diphospho-N-acetylmuramoyl-(N-acetylglucosamine)-L-ala-D-glu-meso-2,6-diaminopimeloyl-D-ala-D-ala [cytosol] → 2 H+ [cytosol] + 2 Undecaprenyl diphosphate [cytosol] + Two linked disacharide pentapeptide murein units (uncrosslinked, middle of chain) [periplasm]. Murein polymerizing transglycosylase, encoded by WP_006901157.1.
- Two linked disacharide pentapeptide murein units (uncrosslinked, middle of chain) → D-Alanine + Two disacharide linked murein units, pentapeptide crosslinked tetrapeptide (A2pm->D-ala) (middle of chain) in the periplasm. Murein crosslinking transpeptidase 1A:(A2pm->D-ala) (periplasm), encoded by E1P53_RS12265 [WP_006900266_1] or WP_006901207.1.
- H2O + Two disacharide linked murein units, pentapeptide crosslinked tetrapeptide (A2pm->D-ala) (middle of chain) → D-Alanine + Two disacharide linked murein units, tetrapeptide corsslinked tetrapeptide (A2pm->D-ala) (middle of chain) in the periplasm. Murein D,D-carboxypeptidase (murein5px4p) (periplasm) (EC 3.4.16.4), encoded by WP_040527514.1.
- Two linked disacharide pentapeptide murein units (uncrosslinked, middle of chain) → D-Alanyl-D-alanine + Two disacharide linked murein units, pentapeptide corsslinked tripeptide (A2pm->A2pm) (middle of chain) in the periplasm. Murein crosslinking transpeptidase 1B:(A2pm->A2pm) (periplasm), encoded by E1P53_RS12265 [WP_006900266_1] or WP_006901207.1.
- H2O + Two linked disacharide pentapeptide murein units (uncrosslinked, middle of chain) → D-Alanine + Two linked disacharide pentapeptide and tetrapeptide murein units (uncrosslinked, middle of chain) in the periplasm. Murein D,D-carboxypeptidase (murein5p5p) (periplasm) (EC 3.4.16.4), encoded by WP_040527514.1.
- H2O + Two linked disacharide pentapeptide and tetrapeptide murein units (uncrosslinked, middle of chain) → D-Alanine + Two linked disacharide tetrapeptide murein units (uncrosslinked, middle of chain) in the periplasm. Murein D,D-carboxypeptidase (murein5p4p) (periplasm) (EC 3.4.16.4), encoded by WP_040527514.1.

Genes: E1P53_RS12265, WP_006901207.1, WP_040527514.1, WP_006901157.1